Organism: Secundilactobacillus folii. Proteins placed by automatic annotation (unreviewed entries).

Member: tRNA-guanosine(34) preQ1 transglycosylase (EC 2.4.2.29). Genes: tgt (GM612_04970, A0A7X3C2N3)
  7-aminomethyl-7-carbaguanine + guanosine(34) in tRNA = 7-aminomethyl-7-carbaguanosine(34) in tRNA + guanine [RHEA:24104]
Member: S-adenosylmethionine:tRNA ribosyltransferase-isomerase (EC 2.4.99.17). Genes: queA (GM612_04965, A0A7X2XUS8)
  7-aminomethyl-7-carbaguanosine(34) in tRNA + S-adenosyl-L-methionine = epoxyqueuosine(34) in tRNA + adenine + L-methionine + 2 H(+) [RHEA:32155]

Pathway: tRNA-queuosine biosynthesis (trna modification) in Secundilactobacillus folii.
